Organism: Faecalicatena contorta. Proteins placed by automatic annotation (unreviewed entries).

Sub-pathway: spermidine from putrescine
Step 1 of 1: spermidine synthase (EC 2.5.1.16). Genes: speE (SAMN05216529_1136, A0A315ZRM3)
  S-adenosyl 3-(methylsulfanyl)propylamine + putrescine = S-methyl-5'-thioadenosine + spermidine + H(+) [RHEA:12721]

Pathway: spermidine biosynthesis (amine and polyamine biosynthesis) in Faecalicatena contorta.
